Protein biosynthesis > mRNA quality control > NMD Nonsense-Mediated Decay > eRF1-eRF3 aberrant mRNA detection complex > component eRF1
Salvia bowleyana, MapMan bin assignment (PLAZA 5.0)

Identifier: 17.3.2.1.1
Parent bin: Protein biosynthesis > mRNA quality control > NMD Nonsense-Mediated Decay > eRF1-eRF3 aberrant mRNA detection complex

Genes assigned to this bin (4):
- SalBow3G2192
- SalBow4G0396
- SalBow6G3486
- SalBow6G5895
